beta-Lactam resistance - Lactobacillus acidophilus La-14
KEGG pathway lad01501
Organism: Lactobacillus acidophilus La-14 (Prokaryotes > Bacteria > Bacilli > Lactobacillus)
The steps and any description are KEGG's general ones. This genome's genes are matched to them by orthology.
Class: Human Diseases > Drug resistance: antimicrobial

Interactions and regulation (reference wiring, genes placed by orthology)
  beta-Lactam antibiotics inhibits LA14_1170 [mrcA], LA14_1584 [pbp2A] and LA14_0626 [abcA].
  beta-Lactam antibiotics indirectly activates LA14_0192 [oppA] group (LA14_0192 [oppA], LA14_0193 [oppA], LA14_1222 [oppA], LA14_1666 [oppA], LA14_1948 [oppA], LA14_1950 [oppA], LA14_0195 [oppB], LA14_0196 [oppC], LA14_0197 [oppD], LA14_0198 [oppF]).

Genes
  LA14_0192: Oligopeptide ABC transporter, periplasmic oligopeptide-binding protein OppA [K15580]
  LA14_0193: Oligopeptide ABC transporter, periplasmic oligopeptide-binding protein OppA [K15580]
  LA14_1222: Oligopeptide ABC transporter, periplasmic oligopeptide-binding protein OppA [K15580]
  LA14_1666: Oligopeptide ABC transporter, periplasmic oligopeptide-binding protein OppA [K15580]
  LA14_1948: Oligopeptide ABC transporter, periplasmic oligopeptide-binding protein OppA [K15580]
  LA14_1950: Oligopeptide ABC transporter, periplasmic oligopeptide-binding protein OppA [K15580]
  LA14_0195: Oligopeptide transport system permease protein OppB [K15581]
  LA14_0196: Oligopeptide transport system permease protein OppC [K15582]
  LA14_0197: Oligopeptide transport ATP-binding protein OppD [K15583]
  LA14_0198: Oligopeptide transport ATP-binding protein OppF [K10823]
  LA14_0626: Lipid A export ATP-binding/permease protein MsbA [K18104; EC 7.6.2.2]
  LA14_1170: Multimodular transpeptidase-transglycosylase / Penicillin-binding protein 1A/1B (PBP1) [K05366; EC 2.4.99.28, 3.4.16.4]
  LA14_1584: Multimodular transpeptidase-transglycosylase [K12555; EC 2.4.99.28, 3.4.16.4]
